Fatty Acid Degradation in Haematobacter massiliensis CCUG 47968
Subsystem of EMBL GEMs Haematobacter massiliensis CCUG 47968, a genome-scale metabolic model of Haematobacter massiliensis CCUG 47968. It holds 3 reactions and 5 genes.
The model file names no subsystems; reactions are grouped by the subsystem or pathway that their identifiers have in BiGG, VMH, KEGG or MetaCyc, so a group may be only a fragment of its pathway.

reaction | equation | compartment | EC | gene rule | PMID
Acyl-CoA dehydrogenase (butanoyl-CoA) | Crotonoyl-CoA + H+ + NADH → Butanoyl-CoA + NAD+ | cytosol | 1.3.99.2 | WP_035710156.1 or WP_035710270.1 or WP_035712775.1 | -
Acyl-CoA dehydrogenase (hexanoyl-CoA) | H+ + Trans-Hex-2-enoyl-CoA + NADH → Hexanoyl-CoA (n-C6:0CoA) + NAD+ | cytosol | 1.3.1.44 | WP_035710270.1 or WP_035712775.1 | -
Fatty acid  CoA ligase  tetradecanoate | ATP + CoA + Tetradecanoate (n-C14:0) → AMP + Diphosphate + Tetradecanoyl-CoA (n-C14:0CoA) | cytosol | - | WP_035710717.1 or WP_035710842.1 | -

Genes: WP_035710156.1, WP_035710270.1, WP_035712775.1, WP_035710717.1, WP_035710842.1